A KEGG organism pathway
Organism: Ursus americanus (American black bear) (Eukaryotes > Animals > Mammals > Carnivora)
The steps and any description are KEGG's general ones. This genome's genes are matched to them by orthology.

[Interactions and regulation (reference wiring, genes placed by orthology)]
* ATM activates CHEK2 and TP53 by phosphorylation.
* CHEK2 activates TP53 by phosphorylation.
* TP53 activates MDM2.
* TP53 induces expression of CDKN1A, SFN, RPRM, GADD45G/GADD45B/GADD45A, GTSE1, FAS, PIDD1, BAX, PMAIP1, TP53I3/EI24, SHISA5, PERP, ZMAT3, SIAH1/123797289 [SIAH1], IGFBP3, SERPINE1, ADGRB1, CD82, THBS1, SERPINB5, DDB2, RRM2/RRM2B, SESN3/SESN1/SESN2, PTEN, TSC2, STEAP3, MDM2, COP1, RCHY1, CCNG1/CCNG2, PPM1D, TP73, SIVA1, AIFM2 and ZNF385A.
* SFN inhibits the complex of CDK1 + CCNB1/CCNB2.
* CDKN1A inhibits the complex of CDK4/CDK6 + CCND1/CCND2/CCND3 and the complex of CDK2 + CCNE1/CCNE2.
* GADD45G/GADD45B/GADD45A inhibits the complex of CDK1 + CCNB1/CCNB2.
* SIVA1 inhibits BCL2L1 and BCL2.
* BCL2 inhibits BAX.
* BCL2L1 inhibits BAX.
* SIAH1/123797289 [SIAH1] acts indirectly on CYCS/123782054 [CYC]/123798082 [CYC].
* CYCS/123782054 [CYC]/123798082 [CYC] activates CASP9.
* CASP9 activates CASP3.
* IGFBP3 inhibits IGF1.
* ATR activates CHEK1 and TP53 by phosphorylation.
* CHEK1 activates TP53 by phosphorylation.
* CASP8 activates CASP3.
* 123781143 [CDKN2A] inhibits MDM2.
* BBC3 induces expression of TP53.
* BID acts indirectly on CYCS/123782054 [CYC]/123798082 [CYC].
* APAF1 activates CASP9.
* MDM4 activates MDM2.
* MDM4 inhibits TP53.
* PPP1R13L inhibits TP53.

[Genes]
* PIDD1 (123775499): p53-induced death domain-containing protein 1 isoform X1 [K10130]
* BAX (123776228): apoptosis regulator BAX isoform X1 [K02159]
* BBC3 (123776262): bcl-2-binding component 3 [K10132]
* GADD45G (123776460): growth arrest and DNA damage-inducible protein GADD45 gamma [K04402]
* PPM1D (123776903): protein phosphatase 1D [K10147; EC 3.1.3.16]
* SERPINE1 (123777298): plasminogen activator inhibitor 1 [K03982]
* CASP9 (123777792): caspase-9 isoform X1 [K04399; EC 3.4.22.62]
* BID (123778036): BH3-interacting domain death agonist isoform X1 [K04726]
* CCND1 (123778441): G1/S-specific cyclin-D1 [K04503]
* RRM2 (123778555): ribonucleoside-diphosphate reductase subunit M2 isoform X1 [K10808; EC 1.17.4.1]
* SIVA1 (123778659): apoptosis regulatory protein Siva [K22744]
* CCND3 (123779180): G1/S-specific cyclin-D3 isoform X1 [K10152]
* CDKN1A (123779575): cyclin-dependent kinase inhibitor 1 [K06625]
* ADGRB1 (123779685): LOW QUALITY PROTEIN: adhesion G protein-coupled receptor B1 [K04596]
* SHISA5 (123779876): protein shisa-5 isoform X1 [K10135]
* APAF1 (123780504): apoptotic protease-activating factor 1 [K02084]
* GTSE1 (123780642): G2 and S phase-expressed protein 1 isoform X1 [K10129]
* IGF1 (123780774): insulin-like growth factor I isoform X1 [K05459]
* 123781143: cyclin-dependent kinase inhibitor 2A [K06621]
* CCND2 (123781570): G1/S-specific cyclin-D2 [K10151]
* 123782054: cytochrome c [K08738]
* SESN2 (123782273): sestrin-2 [K20394]
* SFN (123782290): 14-3-3 protein sigma [K06644]
* AIFM2 (123782933): ferroptosis suppressor protein 1 [K22745]
* RPRM (123783003): protein reprimo [K10128]
* CDK1 (123783025): cyclin-dependent kinase 1 [K02087; EC 2.7.11.22, 2.7.11.23]
* TSC2 (123783731): tuberin isoform X1 [K07207]
* CCNB2 (123784090): G2/mitotic-specific cyclin-B2 isoform X1 [K21770]
* CASP3 (123784520): caspase-3 [K02187; EC 3.4.22.56]
* DDB2 (123785020): DNA damage-binding protein 2 isoform X1 [K10140]
* MDM4 (123785696): protein Mdm4 isoform X1 [K10127]
* ZMAT3 (123786406): zinc finger matrin-type protein 3 isoform X1 [K10137]
* MDM2 (123787146): E3 ubiquitin-protein ligase Mdm2 isoform X1 [K06643; EC 2.3.2.27]
* RCHY1 (123787156): RING finger and CHY zinc finger domain-containing protein 1 isoform X1 [K10144; EC 2.3.2.27]
* CDK4 (123787201): cyclin-dependent kinase 4 [K02089; EC 2.7.11.22]
* CDK2 (123787272): cyclin-dependent kinase 2 isoform X1 [K02206; EC 2.7.11.22]
* CCNG2 (123787406): cyclin-G2 [K10146]
* BCL2 (123787450): apoptosis regulator Bcl-2 isoform X1 [K02161]
* PMAIP1 (123787524): phorbol-12-myristate-13-acetate-induced protein 1 [K10131]
* SERPINB5 (123787528): serpin B5 [K10139]
* SESN3 (123787861): sestrin-3 isoform X1 [K10141]
* CHEK2 (123788135): serine/threonine-protein kinase Chk2 isoform X1 [K06641; EC 2.7.11.1]
* ATR (123788444): serine/threonine-protein kinase ATR isoform X1 [K06640; EC 2.7.11.1]
* CCNG1 (123788565): cyclin-G1 [K10145]
* CYCS (123789159): cytochrome c [K08738]
* CDK6 (123789288): cyclin-dependent kinase 6 [K02091; EC 2.7.11.22]
* IGFBP3 (123789482): insulin-like growth factor-binding protein 3 [K10138]
* CCNE1 (123791375): G1/S-specific cyclin-E1 [K06626]
* TP53 (123792132): cellular tumor antigen p53 [K04451]
* ATM (123792533): serine-protein kinase ATM isoform X1 [K04728; EC 2.7.11.1]
* GORAB (123792563): RAB6-interacting golgin isoform X1 [K19748]
* EI24 (123792709): etoposide-induced protein 2.4 homolog [K10134]
* CHEK1 (123792711): serine/threonine-protein kinase Chk1 isoform X1 [K02216; EC 2.7.11.1]
* SESN1 (123792932): sestrin-1 isoform X1 [K10141]
* GADD45B (123793985): growth arrest and DNA damage-inducible protein GADD45 beta [K04402]
* ZNF385A (123794669): zinc finger protein 385A isoform X1 [K26543]
* GADD45A (123795328): growth arrest and DNA damage-inducible protein GADD45 alpha [K04402]
* FAS (123795545): tumor necrosis factor receptor superfamily member 6 [K04390]
* PTEN (123795550): phosphatidylinositol 3,4,5-trisphosphate 3-phosphatase and dual-specificity protein phosphatase PTEN [K01110; EC 3.1.3.16, 3.1.3.48, 3.1.3.67]
* TP73 (123796141): tumor protein p73 [K10148]
* STEAP3 (123796587): metalloreductase STEAP3 isoform X1 [K10142; EC 1.16.1.-]
* 123797289: E3 ubiquitin-protein ligase SIAH1-like [K04506; EC 2.3.2.27]
* RRM2B (123797822): ribonucleoside-diphosphate reductase subunit M2 B [K10808; EC 1.17.4.1]
* CCNE2 (123797872): G1/S-specific cyclin-E2 isoform X1 [K06626]
* 123798082: cytochrome c [K08738]
* CASP8 (123798200): caspase-8 isoform X1 [K04398; EC 3.4.22.61]
* SIAH1 (123798384): E3 ubiquitin-protein ligase SIAH1 isoform X1 [K04506; EC 2.3.2.27]
* BCL2L1 (123798690): bcl-2-like protein 1 [K04570]
* CD82 (123799594): CD82 antigen [K06509]
* TP53I3 (123799960): quinone oxidoreductase PIG3 isoform X1 [K10133; EC 1.6.5.5]
* CCNB1 (123800258): G2/mitotic-specific cyclin-B1 [K05868]
* PPP1R13L (123800295): relA-associated inhibitor [K27356]
* COP1 (123801395): E3 ubiquitin-protein ligase COP1 isoform X1 [K10143; EC 2.3.2.27]
* PERP (123803364): TP53 apoptosis effector [K10136]
* THBS1 (123804137): thrombospondin-1 [K16857]

Name of this pathway: p53 signaling pathway - Ursus americanus (American black bear)
KEGG pathway uar04115
Class: Cellular Processes > Cell growth and death

p53 activation is induced by a number of stress signals, including DNA damage, oxidative stress and activated oncogenes. The p53 protein is employed as a transcriptional activator of p53-regulated genes. This results in three major outputs; cell cycle arrest, cellular senescence or apoptosis. Other p53-regulated gene functions communicate with adjacent cells, repair the damaged DNA or set up positive and negative feedback loops that enhance or attenuate the functions of the p53 protein and integrate these stress responses with other signal transduction pathways.

[Related pathways]
* Cell cycle; Apoptosis; Cellular senescence
